L-tryptophan biosynthesis in Thermovirga lienii DSM 17291

Class: Amino-acid biosynthesis. Proteins placed by automatic annotation (unreviewed entries).

Sub-pathway: L-tryptophan from chorismate
Step 2 of 5: anthranilate phosphoribosyltransferase (EC 2.4.2.18). Genes: trpD (Tlie_1843, G7V919)
  N-(5-phospho-beta-D-ribosyl)anthranilate + diphosphate = 5-phospho-alpha-D-ribose 1-diphosphate + anthranilate [RHEA:11768]
Step 3 of 5: phosphoribosylanthranilate isomerase (EC 5.3.1.24). Genes: trpF (Tlie_1841, G7V917)
  N-(5-phospho-beta-D-ribosyl)anthranilate = 1-(2-carboxyphenylamino)-1-deoxy-D-ribulose 5-phosphate [RHEA:21540]
Step 4 of 5: indole-3-glycerol-phosphate synthase (EC 4.1.1.48). Genes: Tlie_1842 (G7V918)
  1-(2-carboxyphenylamino)-1-deoxy-D-ribulose 5-phosphate + H(+) = (1S,2R)-1-C-(indol-3-yl)glycerol 3-phosphate + CO2 + H2O [RHEA:23476]
Step 5 of 5: tryptophan synthase (EC 4.2.1.20). Genes: trpB (Tlie_1646, G7V837), trpA (Tlie_1839, G7V915), trpB (Tlie_1840, G7V916)
  (1S,2R)-1-C-(indol-3-yl)glycerol 3-phosphate + L-serine = D-glyceraldehyde 3-phosphate + L-tryptophan + H2O [RHEA:10532]
